Lipoprotein biosynthesis (N-acyl transfer) in Paracidovorax valerianellae

Class: Protein modification. Proteins placed by automatic annotation (unreviewed entries).

Member: apolipoprotein N-acyltransferase (EC 2.3.1.269). Genes: lnt (SAMN05192589_114122, A0A1G7BMI2)
  N-terminal S-1,2-diacyl-sn-glyceryl-L-cysteinyl-[lipoprotein] + a glycerophospholipid = N-acyl-S-1,2-diacyl-sn-glyceryl-L-cysteinyl-[lipoprotein] + a 2-acyl-sn-glycero-3-phospholipid + H(+) [RHEA:48228]
